Organism: Microbispora rosea. Proteins placed by automatic annotation (unreviewed entries).

Sub-pathway: heme O from protoheme
Step 1 of 1: heme o synthase (EC 2.5.1.141). Genes: ctaB (SAMN05421833_13445, A0A1N7GYX5)
  heme b + (2E,6E)-farnesyl diphosphate + H2O = Fe(II)-heme o + diphosphate [RHEA:28070]

Pathway: heme O biosynthesis (porphyrin-containing compound metabolism) in Microbispora rosea.
